External stimuli response > pathogen > pattern-triggered immunity (PTI) network > bacterial elicitor response > protein kinase (PCRK)
Acer truncatum, MapMan bin assignment (PLAZA 5.0)

Identifier: 26.9.1.1.3
Parent bin: External stimuli response > pathogen > pattern-triggered immunity (PTI) network > bacterial elicitor response

Genes assigned to this bin (1):
- Atru.chr3.3925
